Pathway: Toll-like receptor signaling pathway - Chlorella variabilis
KEGG pathway cvr04620
Organism: Chlorella variabilis (Eukaryotes > Plants > Green algae > Trebouxiophyceae)
Derived from the reference map by orthology, which does not show that the pathway is active here.
Class: Organismal Systems > Immune system

Specific families of pattern recognition receptors are responsible for detecting microbial pathogens and generating innate immune responses. Toll-like receptors (TLRs) are membrane-bound receptors identified as homologs of Toll in Drosophila. Mammalian TLRs are expressed on innate immune cells, such as macrophages and dendritic cells, and respond to the membrane components of Gram-positive or Gram-negative bacteria. Pathogen recognition by TLRs provokes rapid activation of innate immunity by inducing production of proinflammatory cytokines and upregulation of costimulatory molecules. TLR signaling pathways are separated into two groups: a MyD88-dependent pathway that leads to the production of proinflammatory cytokines with quick activation of NF-{kappa}B and MAPK, and a MyD88-independent pathway associated with the induction of IFN-beta and IFN-inducible genes, and maturation of dendritic cells with slow activation of NF-{kappa}B and MAPK.

Genes
* CHLNCDRAFT_50283: hypothetical protein [K04427; EC 2.7.11.25]
* CHLNCDRAFT_9304: hypothetical protein [K04371; EC 2.7.11.24]
